Chromatin organisation > DNA methylation > ROS1-mediated DNA demethylation > ROS1-recruitment complex > component IDM2/IDM3
Solanum lycopersicum, MapMan bin assignment (PLAZA 5.0)

Identifier: 12.5.3.2.3
Parent bin: Chromatin organisation > DNA methylation > ROS1-mediated DNA demethylation > ROS1-recruitment complex

Genes assigned to this bin (1):
- LOC101262870 (increased DNA methylation 2)
